Organism: Serinicoccus hydrothermalis. Proteins placed by automatic annotation (unreviewed entries).

Other members. Genes: SGUI_2397 (A0A1B1NEG2)

Pathway: dTDP-L-rhamnose biosynthesis (carbohydrate biosynthesis) in Serinicoccus hydrothermalis.
